L-leucine biosynthesis in Neomoorella glycerini

Class: Amino-acid biosynthesis. Proteins placed by automatic annotation (unreviewed entries).

Sub-pathway: L-leucine from 3-methyl-2-oxobutanoate
Step 1 of 4: 2-isopropylmalate synthase (EC 2.3.3.13). Genes: leuA_1 (MGLY_08130, A0A6I5ZNI1)
  3-methyl-2-oxobutanoate + acetyl-CoA + H2O = (2S)-2-isopropylmalate + CoA + H(+) [RHEA:21524]
Step 2 of 4: 3-isopropylmalate dehydratase (EC 4.2.1.33). Genes: dmdB_1 (MGLY_06900, A0A6I5ZNK2), dmdB_2 (MGLY_08110, A0A6I5ZNV8), dmdA_1 (MGLY_06910, A0A6I5ZP51), dmdA_2 (MGLY_08120, A0A6I5ZPH9)
  (2R,3S)-3-isopropylmalate = (2S)-2-isopropylmalate [RHEA:32287]
Step 3 of 4: 3-isopropylmalate dehydrogenase (EC 1.1.1.85). Genes: leuB (MGLY_08100, A0A6I5ZPA8)
  (2R,3S)-3-isopropylmalate + NAD(+) = 4-methyl-2-oxopentanoate + CO2 + NADH [RHEA:32271]
Step 4 of 4: branched-chain-amino-acid transaminase (EC 2.6.1.42). Genes: ilvE_2 (MGLY_08180, A0A6I5ZPE6)
  L-isoleucine + 2-oxoglutarate = (S)-3-methyl-2-oxopentanoate + L-glutamate [RHEA:24801]
  L-leucine + 2-oxoglutarate = 4-methyl-2-oxopentanoate + L-glutamate [RHEA:18321]
  L-valine + 2-oxoglutarate = 3-methyl-2-oxobutanoate + L-glutamate [RHEA:24813]
